MapMan bin: Cell wall organisation > cutin and suberin > alkyl-hydrocinnamate biosynthesis > feruroyl-coenzyme A transferase
Species: Sequoiadendron giganteum
Database: MapMan bin assignment (PLAZA 5.0)
Identifier: 21.9.2.1
Parent bin: Cell wall organisation > cutin and suberin > alkyl-hydrocinnamate biosynthesis

Genes assigned to this bin (2):
- SEGI_19396
- SEGI_31016
